Organism: Aequorivita sublithincola DSM 14238, genome GCF_000265385.1 (Bacteroidota); 1 of 12 orthologous groups of one pathway present.

- TadD, Flp/Tad pilus assembly pilotin TadD, contains TPR repeats (COG5010): AEQSU_RS02985 (WP_014781377.1, 625 aa), AEQSU_RS04875 (WP_042492318.1, 593 aa), AEQSU_RS11330 (WP_014783004.1, 466 aa), AEQSU_RS11540 (WP_014783036.1, 712 aa)
Not found in this genome: CpaA (COG4960), CpaB (COG3745), CpaC (COG4964), CpaE (COG4963), CpaF (COG4962), Flp (COG3847), RcpB (COG6008), TadB (COG4965), TadC (COG2064), TadE (COG4961), TadF (COG6007)

Pathway or system: Flp/Tad pili.
